Phenylpropanoid biosynthesis, initial reactions

Organism: Triticum spelta subsp. spelta
Source: Plant Reactome R-TSP-1119582; GO: coumarin biosynthetic process (GO:0009805)

Inferred computationally, by protein orthology, from the curated rice pathway; names of forms and residue numbers follow that pathway's proteins.

Part of: Secondary metabolism

Steps in order:

(1) Phenylalanine ammonia-lyase
Reaction: L-Phe => NH3 + trans-cinnamate
Takes place in: cytosol
Catalysed by: phenylalanine ammonia-lyase, phenylalanine ammonia-lyase activity (EC 4.3.1.24)
Where:
  L-Phe = L-phenylalanine zwitterion
  trans-cinnamate = trans-cinnamic acid
  phenylalanine ammonia-lyase = any of Homologues of phenylalanine ammonia-lyase (LOC_OS02G41680.1), Homologues of phenylalanine ammonia-lyase (LOC_OS04G43800.1), Homologues of phenylalanine ammonia-lyase (LOC_OS02G41630.1), Homologues of phenylalanine ammonia-lyase (LOC_OS02G41650.1)
  Homologues of phenylalanine ammonia-lyase (LOC_OS02G41680.1) = any of TraesTSP6D01G226400, TraesTSP6B01G278800, TraesTSP6A01G202200
  Homologues of phenylalanine ammonia-lyase (LOC_OS04G43800.1) = any of TraesTSP2D01G410600, TraesTSP1B01G051400, TraesTSP1D01G047800, TraesTSP2B01G247800, TraesTSP1A01G047200, TraesTSP1B01G051600, TraesTSP1B01G132600, TraesTSP1A01G110300, TraesTSP2B01G434000, TraesTSP2D01G230700, TraesTSP2D01G410400, TraesTSP2B01G247500, TraesTSP2D01G410500, TraesTSP2A01G231700, TraesTSP1A01G047300, TraesTSP5B01G511300, TraesTSP1D01G047700, TraesTSP2D01G245300, TraesTSP2B01G433700, TraesTSP2B01G433900, TraesTSP1D01G048000, TraesTSP2D01G230400, TraesTSP2A01G231400, TraesTSP1D01G119500, TraesTSP2B01G434100, TraesTSP2A01G409700, TraesTSP2A01G409800, TraesTSP1D01G047900, TraesTSP2D01G410700, TraesTSP1B01G051500, TraesTSP2A01G214100, TraesTSP1B01G051800, TraesTSP2B01G433800, TraesTSP2D01G410300, TraesTSP1B01G051700, TraesTSP2A01G409600, TraesTSP2A01G214400, TraesTSP5B01G511400, TraesTSP2A01G409500
  Homologues of phenylalanine ammonia-lyase (LOC_OS02G41630.1) = any of TraesTSP3D01G022900, TraesTSP3B01G037600, TraesTSP6B01G278600, TraesTSP3D01G022800, TraesTSP3A01G030000, TraesTSP3B01G025500, TraesTSP4D01G412300, TraesTSP6A01G202400, TraesTSP6D01G226100
  Homologues of phenylalanine ammonia-lyase (LOC_OS02G41650.1) = any of TraesTSP6D01G226300, TraesTSP6B01G278700, TraesTSP6A01G202300
Follows, from another pathway: aromatic amino acid transferase (in Phenylalanine biosynthesis I)
Next: step 2

(2) Trans-cinnamate 4-monooxygenase
Reaction: trans-cinnamate + O2 + NADPH + H+ => H2O + NADP+ + 4-coumarate
Takes place in: cytosol
Catalysed by: Trans-cinnamate 4-monooxygenase., trans-cinnamate 4-monooxygenase activity (EC 1.14.14.91)
Where:
  4-coumarate = trans-4-coumaric acid
  Trans-cinnamate 4-monooxygenase. = any of Homologues of cytochrome P450 (LOC_OS05G25640.1), Homologues of cytochrome P450 (LOC_OS01G60450.1)
  Homologues of cytochrome P450 (LOC_OS05G25640.1) = any of TraesTSP3B01G178100, TraesTSP5A01G563700, TraesTSP4B01G391100, TraesTSP4D01G382600, TraesTSP3A01G154300, TraesTSP3D01G155600
  Homologues of cytochrome P450 (LOC_OS01G60450.1) = any of TraesTSP3D01G365200, TraesTSP3A01G364900, TraesTSP3B01G407000

Members (63): TraesTSP1A01G047200, TraesTSP1A01G047300, TraesTSP1A01G110300, TraesTSP1B01G051400, TraesTSP1B01G051500, TraesTSP1B01G051600, TraesTSP1B01G051700, TraesTSP1B01G051800, TraesTSP1B01G132600, TraesTSP1D01G047700, TraesTSP1D01G047800, TraesTSP1D01G047900, TraesTSP1D01G048000, TraesTSP1D01G119500, TraesTSP2A01G214100, TraesTSP2A01G214400, TraesTSP2A01G231400, TraesTSP2A01G231700, TraesTSP2A01G409500, TraesTSP2A01G409600, TraesTSP2A01G409700, TraesTSP2A01G409800, TraesTSP2B01G247500, TraesTSP2B01G247800, TraesTSP2B01G433700, TraesTSP2B01G433800, TraesTSP2B01G433900, TraesTSP2B01G434000, TraesTSP2B01G434100, TraesTSP2D01G230400, TraesTSP2D01G230700, TraesTSP2D01G245300, TraesTSP2D01G410300, TraesTSP2D01G410400, TraesTSP2D01G410500, TraesTSP2D01G410600, TraesTSP2D01G410700, TraesTSP3A01G030000, TraesTSP3A01G154300, TraesTSP3A01G364900, TraesTSP3B01G025500, TraesTSP3B01G037600, TraesTSP3B01G178100, TraesTSP3B01G407000, TraesTSP3D01G022800, TraesTSP3D01G022900, TraesTSP3D01G155600, TraesTSP3D01G365200, TraesTSP4B01G391100, TraesTSP4D01G382600, TraesTSP4D01G412300, TraesTSP5A01G563700, TraesTSP5B01G511300, TraesTSP5B01G511400, TraesTSP6A01G202200, TraesTSP6A01G202300, TraesTSP6A01G202400, TraesTSP6B01G278600, TraesTSP6B01G278700, TraesTSP6B01G278800, TraesTSP6D01G226100, TraesTSP6D01G226300, TraesTSP6D01G226400